Organism: Haloactinopolyspora alba. Proteins placed by automatic annotation (unreviewed entries).

Sub-pathway: (S)-tetrahydrodipicolinate from L-aspartate
Step 1 of 4: aspartate kinase (EC 2.7.2.4). Genes: CLV30_104209 (A0A2P8E786)
  L-aspartate + ATP = 4-phospho-L-aspartate + ADP [RHEA:23776]
Step 2 of 4: aspartate-semialdehyde dehydrogenase (EC 1.2.1.11). Genes: asd (CLV30_104210, A0A2P8E7A8)
  L-aspartate 4-semialdehyde + phosphate + NADP(+) = 4-phospho-L-aspartate + NADPH + H(+) [RHEA:24284]
Step 3 of 4: 4-hydroxy-tetrahydrodipicolinate synthase (EC 4.3.3.7). Genes: dapA (CLV30_11534, A0A2P8DV34)
  L-aspartate 4-semialdehyde + pyruvate = (2S,4S)-4-hydroxy-2,3,4,5-tetrahydrodipicolinate + H2O + H(+) [RHEA:34171]
Step 4 of 4: 4-hydroxy-tetrahydrodipicolinate reductase (EC 1.17.1.8). Genes: dapB (CLV30_11551, A0A2P8DV71)
  (S)-2,3,4,5-tetrahydrodipicolinate + NADP(+) + H2O = (2S,4S)-4-hydroxy-2,3,4,5-tetrahydrodipicolinate + NADPH + H(+) [RHEA:35331]
  (S)-2,3,4,5-tetrahydrodipicolinate + NAD(+) + H2O = (2S,4S)-4-hydroxy-2,3,4,5-tetrahydrodipicolinate + NADH + H(+) [RHEA:35323]

Sub-pathway: LL-2,6-diaminopimelate from (S)-tetrahydrodipicolinate (succinylase route)
Step 1 of 3: 2,3,4,5-tetrahydropyridine-2,6-dicarboxylate N-succinyltransferase (EC 2.3.1.117). Genes: dapD (CLV30_11283, A0A2P8DXA2)
  (S)-2,3,4,5-tetrahydrodipicolinate + succinyl-CoA + H2O = (S)-2-succinylamino-6-oxoheptanedioate + CoA [RHEA:17325]

Sub-pathway: DL-2,6-diaminopimelate from LL-2,6-diaminopimelate
Step 1 of 1: diaminopimelate epimerase (EC 5.1.1.7). Genes: dapF (CLV30_106255, A0A2P8E469)
  (2S,6S)-2,6-diaminopimelate = meso-2,6-diaminopimelate [RHEA:15393]

Sub-pathway: L-lysine from DL-2,6-diaminopimelate
Step 1 of 1: diaminopimelate decarboxylase (EC 4.1.1.20). Genes: lysA (CLV30_10278, A0A2P8EB52)
  meso-2,6-diaminopimelate + H(+) = L-lysine + CO2 [RHEA:15101]

Pathway: L-lysine biosynthesis via DAP pathway (amino-acid biosynthesis) in Haloactinopolyspora alba.
